One subsystem of EMBL GEMs Acinetobacter marinus ANC 3699, a genome-scale metabolic model of Acinetobacter marinus ANC 3699: 12 reactions and 18 genes.
The model file names no subsystems; reactions are grouped by the subsystem or pathway that their identifiers have in BiGG, VMH, KEGG or MetaCyc, so a group may be only a fragment of its pathway.

reaction | equation | compartment | EC | gene rule | PMID
Alanyl aminopeptidase (cys-gly) | Cys-Gly + H2O => L-Cysteine + Glycine | cytosol | 3.4.13.18 | WP_092614325.1 or WP_092614822.1 or WP_092616399.1 or WP_092620759.1 | -
Cysteine Desulfhydrase | L-Cysteine + H2O => Hydrogen sulfide + Ammonium + Pyruvate | cytosol | 4.4.1.8 | WP_092614898.1 or WP_092616695.1 | -
Cysteine synthase | O-Acetyl-L-serine + Hydrogen sulfide => Acetate + L-Cysteine + H+ | cytosol | 2.5.1.65 | WP_092619525.1 | -
Cysteine desulfurase | L-Cysteine => L-Alanine + Sulfur | cytosol | - | WP_092614325.1 | -
Sulfate adenyltransferase | ATP + GTP + H2O + Sulfate => Adenosine 5'-phosphosulfate + GDP + Phosphate + Diphosphate | cytosol | 2.7.7.4 | WP_092616210.1 | -
Adenylyl-sulfate kinase | Adenosine 5'-phosphosulfate + ATP => ADP + H+ + 3'-Phosphoadenylyl sulfate | cytosol | 2.7.1.25 | WP_092614692.1 | -
Phosphoadenylyl-sulfate reductase (thioredoxin) | 3'-Phosphoadenylyl sulfate + Reduced thioredoxin => 2 H+ + Adenosine 3',5'-bisphosphate + Sulfite + Oxidized thioredoxin | cytosol | 1.8.4.8 | WP_092616999.1 or WP_092618257.1 or WP_092619203.1 or (WP_092616999.1 and WP_092619203.1) or (WP_092618257.1 and WP_092619203.1) | -
3',5'-bisphosphate nucleotidase | H2O + Adenosine 3',5'-bisphosphate => AMP + Phosphate | cytosol | 3.1.3.7 | WP_092614787.1 or WP_092620395.1 | -
Phosphoadenylyl-sulfate reductase (glutaredoxin) | Glutaredoxin (reduced) + 3'-Phosphoadenylyl sulfate => Glutaredoxin (oxidized) + 2 H+ + Adenosine 3',5'-bisphosphate + Sulfite | cytosol | 1.8.4.8 | WP_092614778.1 or WP_092619203.1 or (WP_092614778.1 and WP_092619203.1) or (WP_092617668.1 and WP_092619203.1) | -
Serine O-acetyltransferase | Acetyl-CoA + L-Serine <=> O-Acetyl-L-serine + CoA | cytosol | 2.3.1.30 | WP_092615819.1 or WP_092621011.1 | -
O-acetyl-L-serine sulfhydrylase | O-Acetyl-L-serine + Thiosulfate => Acetate + S-Sulfo-L-cysteine | cytosol | 2.5.1.47 | WP_092619525.1 | -
S-sulfo-L-cysteine sulfite lyase | 2 Reduced glutathione + S-Sulfo-L-cysteine => L-Cysteine + Oxidized glutathione + H+ + Sulfite | cytosol | - | - | -

Genes: WP_092614692.1, WP_092614325.1, WP_092614822.1, WP_092616399.1, WP_092620759.1, WP_092614787.1, WP_092620395.1, WP_092614898.1, WP_092616695.1, WP_092619525.1, WP_092616999.1, WP_092618257.1, WP_092619203.1, WP_092614778.1, WP_092617668.1, WP_092616210.1, WP_092615819.1, WP_092621011.1

Subsystem: Cysteine Metabolism